Organism: Leptospira tipperaryensis. Proteins placed by automatic annotation (unreviewed entries).

Member: glucose-6-phosphate isomerase (EC 5.3.1.9). Genes: pgi (A0128_16580, A0A1D7V0H2)
  alpha-D-glucose 6-phosphate = beta-D-fructose 6-phosphate [RHEA:11816]
Member: triose-phosphate isomerase (EC 5.3.1.1). Genes: tpiA (A0128_07765, A0A1D7UW01)
  D-glyceraldehyde 3-phosphate = dihydroxyacetone phosphate [RHEA:18585]
Member: phosphoenolpyruvate carboxykinase (ATP) (EC 4.1.1.49). Genes: pckA (A0128_18285, A0A1D7V1A9)
  oxaloacetate + ATP = phosphoenolpyruvate + ADP + CO2 [RHEA:18617]

Pathway: gluconeogenesis (carbohydrate biosynthesis) in Leptospira tipperaryensis.
